Methylamine degradation in Puia dinghuensis

Class: One-carbon metabolism. Proteins placed by automatic annotation (unreviewed entries).

Other members. Genes: GCM10011511_54520 (A0A8J2XX24)
